Organism: Brumicola pallidula DSM 14239 = ACAM 615. Proteins placed by automatic annotation (unreviewed entries).

Other members. Genes: nirB (GPAL_3758, K6ZNY1)

Pathway: nitrate reduction (assimilation) (nitrogen metabolism) in Brumicola pallidula DSM 14239 = ACAM 615.
